Trehalose Biosynthesis I (SMP0497374)

Organism: Veillonella dispar ATCC 17748
Category: Metabolite Pathway / Metabolic
Propagated by homology from SMP0002100

Description:
Trehalose is a disaccharide made of two glucose molecules that can be used as a store of energy, as well as water retention and protection from freezing at low temperatures. In this pathway, glucose-6-phosphate from the galactose metabolism pathway combines with uridine diphosphate glucose to form alpha,alpha-trehalose 6-phosphate, as well as uridine 5’-diphosphate and a hydrogen ion as byroducts in a reaction catalyzed by alpha,alpha-trehalose-phosphate synthase [UDP-forming]. Following this, alpha,alpha-trehalose 6-phosphate is converted to alpha,alpha-trehalose following the hydrolytic cleavage of its phosphate group by trehalose-phosphate phosphatase. Alpha,alpha-trehalose can then function as energy stores until it is broken down as a part of the trehalose degradation pathway when needed.

Proteins:
Oxidoreductase

Genes in the diagram:
VEIDISOL_01590, VEIDISOL_01149

Compounds and other labels in the diagram:
Disulfide ; Glucose 6-phosphate; Hydrogen Ion; Magnesium; Phosphate; Pyridine; Trehalose; Uridine 5'-diphosphate; Uridine diphosphate glucose; Water; α,α-trehalose; α,α-Trehalose 6-phosphate